Organism: Musa acuminata
Source: MapMan bin assignment (PLAZA 5.0)

Genes assigned to this bin (3):
- Ma04_g08360
- Ma04_g10390
- Ma09_g01540

MapMan bin: Vesicle trafficking > Golgi-ER retrograde trafficking > protein cargo receptor activities > K/HDEL-signature cargo receptor (ERD2)
Identifier: 22.2.2.4
Parent bin: Vesicle trafficking > Golgi-ER retrograde trafficking > protein cargo receptor activities
